# Traf7
Organism: Mus musculus (translated from human by orthology)
Evidence: text mining, prediction, high-throughput screens or automatic expansion of pathway diagrams; not curated as such by hand
Identifier: F8WJF7

Text-mined or predicted regulation:
Transcription factors without a cited paper, each regulates transcription of Traf7: Cebpa, E2f1, Egr1, Esr1, Hnf4a, Tfap2c [PAZAR, DoRothEA confidence D]; E2f4 [ARACNe-GTEx, PAZAR, DoRothEA confidence D]; Ets1, Srebf1, Tp63, Zhx2 [ReMap, DoRothEA confidence D]; Six5 [ENCODE-proximal]